AMP biosynthesis via de novo pathway in Nitrosarchaeum koreense MY1

Class: Purine metabolism. Proteins placed by automatic annotation (unreviewed entries).

Sub-pathway: AMP from IMP
Step 1 of 2: adenylosuccinate synthase (EC 6.3.4.4). Genes: purA (MY1_1555, F9CUA8)
  IMP + L-aspartate + GTP = N(6)-(1,2-dicarboxyethyl)-AMP + GDP + phosphate + 2 H(+) [RHEA:15753]
Step 2 of 2: adenylosuccinate lyase (EC 4.3.2.2). Genes: MY1_1583 (F9CXY0)
  (2S)-2-[5-amino-1-(5-phospho-beta-D-ribosyl)imidazole-4-carboxamido]succinate = 5-amino-1-(5-phospho-beta-D-ribosyl)imidazole-4-carboxamide + fumarate [RHEA:23920]
  N(6)-(1,2-dicarboxyethyl)-AMP = fumarate + AMP [RHEA:16853]
